# Riboflavin metabolism - Thiospirochaeta perfilievii
KEGG pathway sper00740
Organism: Thiospirochaeta perfilievii (Prokaryotes > Bacteria > Spirochaetota > Thiospirochaeta)
The steps and any description are KEGG's general ones. This genome's genes are matched to them by orthology.
Class: Metabolism > Metabolism of cofactors and vitamins

Riboflavin biosynthesis, plants and bacteria, GTP => riboflavin/FMN/FAD (module M00125, partly present)
1. GTP => 2,5-Diamino-6-(5-phospho-D-ribosylamino)pyrimidin-4(3H)-one. GTP + 4 H2O <=> Formate + 2,5-Diamino-6-(5-phospho-D-ribosylamino)pyrimidin-4(3H)-one + 2 Orthophosphate (R00425, EC 3.5.4.25). Catalysed by 3,4-dihydroxy 2-butanone 4-phosphate synthase / GTP cyclohydrolase II: ribB (EW093_07465).
2. 2,5-Diamino-6-(5-phospho-D-ribosylamino)pyrimidin-4(3H)-one => 5-Amino-6-(5'-phosphoribosylamino)uracil. 2,5-Diamino-6-(5-phospho-D-ribosylamino)pyrimidin-4(3H)-one + H2O <=> 5-Amino-6-(5'-phosphoribosylamino)uracil + Ammonia (R03459, EC 3.5.4.26). Catalysed by diaminohydroxyphosphoribosylaminopyrimidine deaminase / 5-amino-6-(5-phosphoribosylamino)uracil reductase: ribD (EW093_07475).
3. 5-Amino-6-(5'-phosphoribosylamino)uracil => 5-Amino-6-(5'-phospho-D-ribitylamino)uracil. 5-Amino-6-(5'-phospho-D-ribitylamino)uracil + NADP+ <=> 5-Amino-6-(5'-phosphoribosylamino)uracil + NADPH + H+ (R03458, EC 1.1.1.193). Catalysed by diaminohydroxyphosphoribosylaminopyrimidine deaminase / 5-amino-6-(5-phosphoribosylamino)uracil reductase: ribD.
4. 5-Amino-6-(5'-phospho-D-ribitylamino)uracil => 5-Amino-6-(1-D-ribitylamino)uracil. Reaction R07280. No gene is listed for this step.
5. New starting compound: D-Ribulose 5-phosphate => L-3,4-Dihydroxybutan-2-one 4-phosphate. D-Ribulose 5-phosphate <=> L-3,4-Dihydroxybutan-2-one 4-phosphate + Formate (R07281, EC 4.1.99.12). Catalysed by 3,4-dihydroxy 2-butanone 4-phosphate synthase / GTP cyclohydrolase II: ribB.
6. 5-Amino-6-(1-D-ribitylamino)uracil + L-3,4-Dihydroxybutan-2-one 4-phosphate => 6,7-Dimethyl-8-(D-ribityl)lumazine. 5-Amino-6-(1-D-ribitylamino)uracil + L-3,4-Dihydroxybutan-2-one 4-phosphate <=> 6,7-Dimethyl-8-(D-ribityl)lumazine + 2 H2O + Orthophosphate (R04457, EC 2.5.1.78). Catalysed by 6,7-dimethyl-8-ribityllumazine synthase: EW093_07460.
7. 6,7-Dimethyl-8-(D-ribityl)lumazine => Riboflavin. 2 6,7-Dimethyl-8-(D-ribityl)lumazine <=> Riboflavin + 5-Amino-6-(1-D-ribitylamino)uracil (R00066, EC 2.5.1.9). Catalysed by riboflavin synthase: EW093_07470.
8. Riboflavin => FMN. Reaction R00549. No gene is listed for this step.
9. FMN => FAD. Reaction R00161. No gene is listed for this step.

Further reactions
- FMN => Reduced FMN. Reduced FMN + NAD+ <=> FMN + NADH + H+ (R05705, EC 1.5.1.39). Catalysed by FMN reductase [NAD(P)H]: EW093_04175.
- FMN => Reduced FMN. Reduced FMN + NADP+ <=> FMN + NADPH + H+ (R05706, EC 1.5.1.39). Catalysed by FMN reductase [NAD(P)H]: EW093_04175.
- Dimethylallyl diphosphate => Dimethylallyl phosphate. Dimethylallyl diphosphate + H2O <=> Dimethylallyl phosphate + Orthophosphate (R12896, EC 3.6.1.-). Catalysed by ADP-ribose diphosphatase: EW093_13650.
